Clusters of the STRING functional association network
Organism: Nicotiana tabacum

Transcription factor TFIIH core complex: LOC107759640, LOC107761102, LOC107766914, LOC107781205, LOC107807356
Mixed, incl. Transcription factor TFIIK complex, and Ssl1-like: LOC107788649, LOC107793390, LOC107795645, LOC107810174, LOC107818682, LOC107823650
Transcription factor TFIIE complex, and Transcription factor IIA, beta-barrel: LOC107776129, LOC107806433, LOC107807528, LOC107811290, LOC107821560, LOC107824528
Transcription factor TFIIE complex, and Transcription factor IIA, beta-barrel: LOC107763957, LOC107777849, LOC107807117, LOC107814206, LOC107821595, LOC107831153
RNA polymerase II, core complex: LOC107759088, LOC107762542, LOC107770258, LOC107771156, LOC107771619, LOC107779009, LOC107779700, LOC107781327, LOC107782281, LOC107782767, LOC107788077, LOC107788641, LOC107789704, LOC107792672, LOC107801458, LOC107802798, LOC107803663, LOC107804980, LOC107810407, LOC107815072, LOC107816106, LOC107818685, LOC107819564, LOC107821885, LOC107825655, LOC107832026, LOC107832253
RNA polymerase II, core complex: LOC107770258, LOC107771156, LOC107781327, LOC107782281, LOC107782767, LOC107788077, LOC107789704, LOC107792672, LOC107801458, LOC107802798, LOC107803663, LOC107810407, LOC107815072, LOC107816106, LOC107821885, LOC107825655, LOC107832026
RNA polymerase II, core complex: LOC107770258, LOC107771156, LOC107781327, LOC107782281, LOC107788077, LOC107792672, LOC107810407, LOC107821885, LOC107825655, LOC107832026
Mixed, incl. tRNA transcription, and RPB6/omega subunit-like superfamily: LOC107770258, LOC107782281, LOC107792672, LOC107821885, LOC107832026
Mixed, incl. RNA polymerase RBP11, and mRNA export from nucleus in response to heat stress: LOC107782767, LOC107789704, LOC107801458, LOC107815072, LOC107816106
Mixed, incl. RNA polymerase RBP11, and RNA polymerase subunit 8: LOC107779700, LOC107804980, LOC107818685, LOC107819564, LOC107832253
Transcription factor TFIID complex: LOC107760421, LOC107761582, LOC107762261, LOC107765591, LOC107766026, LOC107772622, LOC107774462, LOC107780171, LOC107780838, LOC107786750, LOC107788944, LOC107789182, LOC107789442, LOC107791286, LOC107794151, LOC107799484, LOC107802925, LOC107804451, LOC107808629, LOC107808745, LOC107810036, LOC107810048, LOC107811330, LOC107811632, LOC107811791, LOC107812180, LOC107813931, LOC107814805, LOC107814735, LOC107819646, LOC107819860, LOC107821549, LOC107822076, LOC107823814, LOC107824422, LOC107824526, LOC107826863, LOC107827222, LOC107829196, LOC107829325, LOC107829673, LOC107829799, LOC107830809, LOC107831428
Transcription factor TFIID complex: LOC107760421, LOC107761582, LOC107762261, LOC107765591, LOC107766026, LOC107772622, LOC107774462, LOC107780171, LOC107786750, LOC107789182, LOC107789442, LOC107794151, LOC107802925, LOC107804451, LOC107808629, LOC107808745, LOC107810036, LOC107810048, LOC107811330, LOC107811632, LOC107811791, LOC107812180, LOC107813931, LOC107814735, LOC107819646, LOC107819860, LOC107821549, LOC107822076, LOC107823814, LOC107824422, LOC107824526, LOC107826863, LOC107827222, LOC107829196, LOC107829325, LOC107829673, LOC107829799, LOC107830809, LOC107831428
Transcription factor TFIID complex: LOC107760421, LOC107761582, LOC107762261, LOC107765591, LOC107766026, LOC107772622, LOC107774462, LOC107780171, LOC107786750, LOC107789182, LOC107789442, LOC107804451, LOC107808629, LOC107810036, LOC107810048, LOC107811330, LOC107811632, LOC107811791, LOC107812180, LOC107813931, LOC107814735, LOC107819646, LOC107819860, LOC107821549, LOC107822076, LOC107824422, LOC107824526, LOC107826863, LOC107829196, LOC107829325, LOC107829673, LOC107829799, LOC107830809, LOC107831428
Transcription factor TFIID complex: LOC107760421, LOC107761582, LOC107762261, LOC107765591, LOC107766026, LOC107774462, LOC107780171, LOC107786750, LOC107789442, LOC107804451, LOC107808629, LOC107810036, LOC107810048, LOC107811632, LOC107811791, LOC107812180, LOC107813931, LOC107814735, LOC107819646, LOC107819860, LOC107821549, LOC107822076, LOC107824526, LOC107826863, LOC107829196, LOC107829799, LOC107830809, LOC107831428
Transcription factor TFIID complex: LOC107761582, LOC107762261, LOC107765591, LOC107766026, LOC107774462, LOC107780171, LOC107786750, LOC107789442, LOC107808629, LOC107810036, LOC107810048, LOC107811791, LOC107812180, LOC107813931, LOC107814735, LOC107819646, LOC107819860, LOC107821549, LOC107822076, LOC107824526, LOC107829799, LOC107831428
Transcription factor TFIID complex: LOC107762261, LOC107766026, LOC107786750, LOC107808629, LOC107810036, LOC107810048, LOC107811791, LOC107812180, LOC107822076, LOC107829799
Mixed, incl. TAFII28-like protein domain, and TAFII55 protein, conserved region: LOC107808629, LOC107810036, LOC107811791, LOC107822076, LOC107829799
Transcription factor TFIID complex: LOC107761582, LOC107765591, LOC107774462, LOC107780171, LOC107813931, LOC107814735, LOC107819860, LOC107821549, LOC107824526, LOC107831428
Mixed, incl. TAFII-230 TBP-binding, and TAFII28-like protein domain: LOC107774462, LOC107813931, LOC107821549, LOC107824526, LOC107831428
Mixed, incl. Zinc knuckle, and TFIID subunit TAF5, NTD2 domain: LOC107760421, LOC107804451, LOC107811632, LOC107829196, LOC107830809
SLIK (SAGA-like) complex, and Transcription initiation factor TFIID component TAF4: LOC107772622, LOC107811330, LOC107824422, LOC107829325, LOC107829673
Mixed, incl. Rtr1/RPAP2, and Integrator complex: LOC107765362, LOC107769852, LOC107778563, LOC107778565, LOC107779649, LOC107785530, LOC107793617, LOC107798400, LOC107801389, LOC107801507, LOC107805433, LOC107810818, LOC107814009, LOC107815402, LOC107820955, LOC107820958, LOC107823713, LOC107824878, LOC107826173, LOC107827121, LOC107828632, LOC107831252
Mixed, incl. Integrator complex, and Rtr1/RPAP2: LOC107769852, LOC107778565, LOC107779649, LOC107785530, LOC107793617, LOC107798400, LOC107801389, LOC107801507, LOC107805433, LOC107814009, LOC107815402, LOC107820955, LOC107823713, LOC107824878, LOC107827121, LOC107831252
Mixed, incl. Integrator complex, and Integrator complex subunit 11, MBL-fold: LOC107769852, LOC107778565, LOC107779649, LOC107801389, LOC107801507, LOC107805433, LOC107815402, LOC107823713, LOC107824878, LOC107827121, LOC107831252
Integrator complex, and Integrator complex subunit 11, MBL-fold: LOC107769852, LOC107801507, LOC107805433, LOC107815402, LOC107827121
RNA guanylyltransferase activity, and Regulation of DNA-templated transcription, elongation: LOC107761730, LOC107766842, LOC107782698, LOC107785364, LOC107831461
RNA polymerase III complex: LOC107762077, LOC107773198, LOC107773718, LOC107774832, LOC107775895, LOC107786755, LOC107786754, LOC107786989, LOC107790357, LOC107790452, LOC107792633, LOC107795348, LOC107796905, LOC107797154, LOC107797308, LOC107800054, LOC107802332, LOC107807280, LOC107809327, LOC107809460, LOC107809998, LOC107811297, LOC107811698, LOC107812661, LOC107813670, LOC107817299, LOC107822167, LOC107824845, LOC107825122, LOC107827193, LOC107827370, LOC107828615, LOC107828969, LOC107829383, LOC107831556, LOC107832626, NT193
RNA polymerase III complex: LOC107762077, LOC107773718, LOC107774832, LOC107775895, LOC107786755, LOC107786754, LOC107786989, LOC107790357, LOC107790452, LOC107792633, LOC107795348, LOC107796905, LOC107797154, LOC107797308, LOC107800054, LOC107802332, LOC107809327, LOC107809460, LOC107809998, LOC107811698, LOC107812661, LOC107813670, LOC107817299, LOC107822167, LOC107824845, LOC107825122, LOC107827370, LOC107828969, LOC107829383, LOC107831556, LOC107832626, NT193
RNA polymerase III complex: LOC107762077, LOC107773718, LOC107774832, LOC107775895, LOC107786755, LOC107786754, LOC107786989, LOC107796905, LOC107797154, LOC107797308, LOC107800054, LOC107802332, LOC107809327, LOC107809460, LOC107811698, LOC107812661, LOC107813670, LOC107817299, LOC107822167, LOC107825122, LOC107827370, LOC107828969, LOC107831556, LOC107832626, NT193
RNA polymerase III complex: LOC107773718, LOC107775895, LOC107786754, LOC107786989, LOC107797308, LOC107800054, LOC107802332, LOC107811698, LOC107812661, LOC107813670, LOC107822167, LOC107827370, LOC107828969, LOC107831556, NT193
RNA polymerase III complex: LOC107773718, LOC107775895, LOC107800054, LOC107812661, LOC107813670, LOC107822167, LOC107827370, LOC107828969, LOC107831556, NT193
Mixed, incl. tRNA transcription, and RNA polymerase I activity: LOC107775895, LOC107800054, LOC107822167, LOC107828969, NT193
RNA polymerase III complex: LOC107762077, LOC107774832, LOC107786755, LOC107796905, LOC107797154, LOC107809327, LOC107809460, LOC107817299, LOC107825122, LOC107832626
Mixed, incl. RNA polymerase III subunit RPC82, and RNA polymerase III, subunit Rpc25: LOC107762077, LOC107774832, LOC107809327, LOC107809460, LOC107817299
Mixed, incl. DNA-directed RNA polymerase III subunit RPC1, C-terminal, and DNA-directed RNA polymerase III subunit RPC3: LOC107790357, LOC107795348, LOC107809998, LOC107824845, LOC107829383
RNA polymerase I complex: LOC107763403, LOC107766237, LOC107766974, LOC107769073, LOC107772905, LOC107774854, LOC107775202, LOC107786875, LOC107787017, LOC107787692, LOC107796898, LOC107798310, LOC107801754, LOC107801865, LOC107806552, LOC107806981, LOC107807249, LOC107814538, LOC107816097, LOC107816212, LOC107816681, LOC107817344, LOC107828232, LOC107830257, LOC107830456, LOC107830772
RNA polymerase I complex: LOC107763403, LOC107766237, LOC107766974, LOC107769073, LOC107774854, LOC107775202, LOC107786875, LOC107787017, LOC107787692, LOC107796898, LOC107798310, LOC107801754, LOC107801865, LOC107806981, LOC107807249, LOC107816097, LOC107816212, LOC107816681, LOC107817344, LOC107828232, LOC107830772
RNA polymerase I complex: LOC107763403, LOC107766237, LOC107766974, LOC107769073, LOC107786875, LOC107787017, LOC107787692, LOC107796898, LOC107798310, LOC107816097, LOC107816212, LOC107817344, LOC107830772
Mixed, incl. RNA polymerase I activity, and Pol I subunit A12, C-terminal zinc ribbon: LOC107763403, LOC107766237, LOC107769073, LOC107786875, LOC107787692, LOC107798310
RNA polymerase I complex: LOC107774854, LOC107801754, LOC107801865, LOC107806981, LOC107807249, LOC107816681, LOC107828232
